# Glyoxylate and dicarboxylate metabolism - Paracoccus jeotgali
KEGG pathway paru00630
Organism: Paracoccus jeotgali (Prokaryotes > Bacteria > Alphaproteobacteria > Paracoccus)
The steps and any description are KEGG's general ones. This genome's genes are matched to them by orthology.
Class: Metabolism > Carbohydrate metabolism

## Glyoxylate cycle (module M00012, complete in this genome)
Step 1: Acetyl-CoA + Oxaloacetate <=> Citrate. Citrate + CoA <=> Acetyl-CoA + H2O + Oxaloacetate (R00351, EC 2.3.3.1). Catalysed by citrate synthase: gltA (CYR75_07015).
Step 2: Citrate <=> cis-Aconitate. Citrate <=> cis-Aconitate + H2O (R01325, EC 4.2.1.3). Catalysed by aconitate hydratase: acnA (CYR75_01995).
Step 3: cis-Aconitate <=> Isocitrate. Isocitrate <=> cis-Aconitate + H2O (R01900, EC 4.2.1.3). Catalysed by aconitate hydratase: acnA.
Step 4: Isocitrate => Glyoxylate. Isocitrate <=> Succinate + Glyoxylate (R00479, EC 4.1.3.1). Catalysed by isocitrate/methylisocitrate lyase: CYR75_00725.
Step 5: Acetyl-CoA + Glyoxylate <=> (S)-Malate. (S)-Malate + CoA <=> Acetyl-CoA + H2O + Glyoxylate (R00472, EC 2.3.3.9). Catalysed by malate synthase: CYR75_10220.
Step 6: (S)-Malate <=> Oxaloacetate. (S)-Malate + NAD+ <=> Oxaloacetate + NADH + H+ (R00342, EC 1.1.1.37). Catalysed by malate dehydrogenase: mdh (CYR75_02965).

## Photorespiration (module M00532, partly present)
Step 1: D-Ribulose 1,5-bisphosphate => 2-Phosphoglycolate + 3-Phospho-D-glycerate. Reaction R03140. No gene is listed for this step.
Step 2: 2-Phosphoglycolate => Glycolate. 2-Phosphoglycolate + H2O <=> Glycolate + Orthophosphate (R01334, EC 3.1.3.18). Catalysed by phosphoglycolate phosphatase: gph (CYR75_09900), CYR75_10820, CYR75_08025.
Step 3: Glycolate + Oxygen <=> Glyoxylate + Hydrogen peroxide. Reaction R00475. No gene is listed for this step.
Step 4: Hydrogen peroxide => Oxygen. 2 Hydrogen peroxide <=> Oxygen + 2 H2O (R00009, EC 1.11.1.6). Catalysed by catalase: CYR75_09295.
Step 5: From the product of step 3: Glyoxylate + L-Glutamate => 2-Oxoglutarate + Glycine. Glycine + 2-Oxoglutarate <=> Glyoxylate + L-Glutamate (R00372, EC 2.6.1.44). Catalysed by alanine-glyoxylate transaminase / serine-glyoxylate transaminase / serine-pyruvate transaminase: CYR75_05580.
- Alternative to step 5: Glyoxylate => Glycine. L-Alanine + Glyoxylate <=> Pyruvate + Glycine (R00369, EC 2.6.1.44). Catalysed by alanine-glyoxylate transaminase / serine-glyoxylate transaminase / serine-pyruvate transaminase: CYR75_05580.
Step 6: Glycine => L-Serine. 5,10-Methylenetetrahydrofolate + Glycine + H2O <=> Tetrahydrofolate + L-Serine (R00945, EC 2.1.2.1). Catalysed by glycine hydroxymethyltransferase: glyA (CYR75_06995).
Step 7: L-Serine + Glyoxylate <=> Hydroxypyruvate + Glycine (R00588, EC 2.6.1.45). Catalysed by alanine-glyoxylate transaminase / serine-glyoxylate transaminase / serine-pyruvate transaminase: CYR75_05580.
Step 8: Hydroxypyruvate => D-Glycerate. D-Glycerate + NAD+ <=> Hydroxypyruvate + NADH + H+ (R01388, EC 1.1.1.26, 1.1.1.81). Catalysed by glyoxylate reductase: CYR75_03370; glyoxylate/hydroxypyruvate reductase: CYR75_08865. Alternatively: D-Glycerate + NADP+ <=> Hydroxypyruvate + NADPH + H+ (R01392, EC 1.1.1.79, 1.1.1.81). Catalysed by glyoxylate/hydroxypyruvate reductase: CYR75_08865.
Step 9: D-Glycerate => 3-Phospho-D-glycerate. Reaction R01514. No gene is listed for this step.
Step 10: From the product of step 7: Glycine => Ammonia. Glycine + Tetrahydrofolate + NAD+ <=> 5,10-Methylenetetrahydrofolate + Ammonia + CO2 + NADH + H+ (R01221, EC 1.4.1.27). Catalysed by glycine cleavage system P protein (glycine dehydrogenase): gcvP (CYR75_11410); dihydrolipoyl dehydrogenase: lpdA (CYR75_02920), lpdA (CYR75_08520), CYR75_13580; glycine cleavage system T protein (aminomethyltransferase): gcvT (CYR75_11420); glycine cleavage system H protein: gcvH (CYR75_11415).

## Further reactions
- Acetyl-CoA => Acetoacetyl-CoA. 2 Acetyl-CoA <=> CoA + Acetoacetyl-CoA (R00238, EC 2.3.1.9). Catalysed by acetyl-CoA C-acetyltransferase: CYR75_01560, CYR75_11385, CYR75_15660, CYR75_02865, CYR75_11720, CYR75_03305, CYR75_13505.
- Acetoacetyl-CoA => (R)-3-Hydroxybutanoyl-CoA. (R)-3-Hydroxybutanoyl-CoA + NADP+ <=> Acetoacetyl-CoA + NADPH + H+ (R01977, EC 1.1.1.36). Catalysed by acetoacetyl-CoA reductase: CYR75_01555.
- Propanoyl-CoA => (S)-Methylmalonyl-CoA. ATP + Propanoyl-CoA + HCO3- <=> ADP + Orthophosphate + (S)-Methylmalonyl-CoA (R01859, EC 6.4.1.3). Catalysed by acetyl-CoA/propionyl-CoA/long-chain acyl-CoA carboxylase, biotin carboxylase, biotin carboxyl carrier protein: CYR75_12465.
- Formate <=> CO2. Formate + NAD+ <=> H+ + CO2 + NADH (R00519, EC 1.17.1.9). Catalysed by formate dehydrogenase major subunit: fdnG (CYR75_06325), CYR75_13115; formate dehydrogenase iron-sulfur subunit: fdxH (CYR75_06320), CYR75_13120; formate dehydrogenase subunit delta: CYR75_13110; formate dehydrogenase subunit gamma: CYR75_06315, CYR75_13125.
- Glycolate <=> Glyoxylate. Glycolate + NADP+ <=> Glyoxylate + NADPH + H+ (R00465, EC 1.1.1.79). Catalysed by glyoxylate/hydroxypyruvate reductase: CYR75_08865.
- Glycolate <=> Glyoxylate. Glycolate + NAD+ <=> Glyoxylate + NADH + H+ (R00717, EC 1.1.1.26). Catalysed by glyoxylate reductase: CYR75_03370.
- L-Glutamate => L-Glutamine. ATP + L-Glutamate + Ammonia <=> ADP + Orthophosphate + L-Glutamine (R00253, EC 6.3.1.2). Catalysed by glutamine synthetase: CYR75_09755, CYR75_09785, glnA (CYR75_10675), glnA (CYR75_15300).
- D-Glycerate => 2-Phospho-D-glycerate. D-Glycerate + ATP <=> 2-Phospho-D-glycerate + ADP (R08572, EC 2.7.1.165). Catalysed by glycerate 2-kinase: CYR75_07570.
- Acetate => Acetyl-CoA. ATP + Acetate + CoA <=> AMP + Diphosphate + Acetyl-CoA (R00235, EC 6.2.1.1). Catalysed by acetyl-CoA synthetase: acs (CYR75_05845), CYR75_07455.
- 4-Hydroxy-2-oxoglutarate <=> Pyruvate + Glyoxylate (R00470, EC 4.1.3.42). Catalysed by 2-dehydro-3-deoxyphosphogluconate aldolase / (4S)-4-hydroxy-2-oxoglutarate aldolase: CYR75_02905.
- N-Formylderivatives => Formate. 10-Formyltetrahydrofolate + H2O <=> Formate + Tetrahydrofolate (R00944, EC 3.5.1.10). Catalysed by formyltetrahydrofolate deformylase: purU (CYR75_06780).

## Compounds on the reference map, across all species
Oxygen; CO2; Ammonia; Pyruvate; Acetyl-CoA; L-Glutamate; 2-Oxoglutarate; Hydrogen peroxide; Acetate; Oxaloacetate; Glycine; Succinate; Glyoxylate; Formate; L-Glutamine; L-Serine; Succinyl-CoA; Propanoyl-CoA; Glycerone phosphate; Butanoyl-CoA; (S)-Malate; Citrate; Glycolate; Hydroxypyruvate; 3-Phospho-D-glycerate; Oxalate; D-Glycerate; Glycolaldehyde; Isocitrate; Oxalyl-CoA; Acetoacetyl-CoA; cis-Aconitate; meso-Tartaric acid; 2-Phospho-D-glycerate; (S)-Methylmalonyl-CoA; Formyl-CoA; Crotonoyl-CoA; Pentanoyl-CoA; (R,R)-Tartaric acid; Dihydroxyfumarate; 2-Phosphoglycolate; 4-Hydroxy-2-oxoglutarate; 2-Hydroxy-3-oxopropanoate; D-Ribulose 1,5-bisphosphate; (R)-Methylmalonyl-CoA; Ethylene glycol; Mesaconate; 3-Ethylmalate; 3-Oxalomalate; 3-Propylmalate; Formyl phosphate; 2-Hydroxy-3-oxoadipate; 2-Hydroxy-3-oxosuccinate; trans-2,3-Epoxysuccinate; (R)-3-Hydroxybutanoyl-CoA; L-threo-3-Methylaspartate; L-Malyl-CoA; L-erythro-3-Methylmalyl-CoA; 2-Methylfumaryl-CoA; N-Formylderivatives; (2S)-Ethylmalonyl-CoA; (2S)-Methylsuccinyl-CoA; (2R)-Ethylmalonyl-CoA; D-Ribulose 1-phosphate

## Modules complete in this genome
- Glyoxylate cycle (M00012)
- Glycine cleavage system (M00621)

## Related pathways
- Glycolysis / Gluconeogenesis; Citrate cycle (TCA cycle); Pentose phosphate pathway; Ascorbate and aldarate metabolism; Fatty acid degradation; Purine metabolism; Alanine, aspartate and glutamate metabolism; Glycine, serine and threonine metabolism; Pyruvate metabolism; Carbon fixation in photosynthetic organisms; Vitamin B6 metabolism; Nitrogen metabolism
